Organism: Clostridium combesii. Proteins placed by automatic annotation (unreviewed entries).

Sub-pathway: ppGpp from GTP
Step 1 of 2: GTP diphosphokinase (EC 2.7.6.5). Genes: CS538_04650 (A0A2G7HJ84)
  GTP + ATP = guanosine 3'-diphosphate 5'-triphosphate + AMP [RHEA:22088]

Not placed at a step:
Other members. Genes: CS538_13865 (A0A2G7HDK4), CS538_11410 (A0A2G7HFR2)

Pathway: ppGpp biosynthesis (purine metabolism) in Clostridium combesii.
